EMBL GEMs Halomonas ilicicola DSM 19980: Exchange and demand reactions
Organism: Halomonas ilicicola DSM 19980
207 reactions.

Boundary reactions, extracellular space, both ways: D-Glucose; H2O; H+; 2-Phosphoglycolate; L-Leucine; 3 Hydroxyphenylacetic acid; L-alanine-D-glutamate-meso-2,6-diaminoheptanedioate; 4-Hydroxybenzaldehyde; 4-Hydroxyphenylacetaldehyde; L-Alanine; 4-Hydroxy-L-threonine; Chloride; L-alanine-D-glutamate-meso-2,6-diaminoheptanedioate-D-alanine; 5-Dehydro-D-gluconate; L-Arabinose; 4-Aminobutanoate; Acetoacetate; Acetaldehyde; Acetate; Choline; Phosphate; O-Acetyl-L-serine; Adenosine; Ammonium; Adenine; Agmatine; L-Malate; D-Alanyl-D-alanine; L-Asparagine; L-Cysteine; D-Alanine; L-Glutamine; Glycine; L-Serine; L-Threonine; L-Arginine; Allantoin; Cys-Gly; Maltose; N-Acetyl-D-glucosamine(anhydrous)N-Acetylmuramic acid; D Arabinose; Fe3+; L-Lysine; Ornithine; L-Aspartate; L-Phenylalanine; Arsenite; Arsenate; Potassium; L-Proline; Cellobiose; Methanol; Butanol; Butyrate (n-C4:0); Benzyl alcohol; Benzoate; Calcium; Choline sulfate; N,N'-diacetylchitobiose; Magnesium; Mn2+; Co2+; Zinc; Succinate; Formate; Cold adapted KDO(2)-lipid (A); Oxalate; CO2; L-Carnitine; Cu2+; Cu+; Cyanate; O2; D-Cysteine; L-Cystathionine; L-Glutamate; Cytidine; Deoxyadenosine; Decanoate (n-C10:0); Deoxycytidine; Dodecanoate (n-C12:0); Dihydroxyacetone; D-Lactate; Dimethyl sulfide; Dimethyl sulfoxide; D-Serine; Deoxyuridine; D-Galacturonate; Hexadecanoate (n-C16:0); Hexadecenoate (n-C16:1); Octadecanoate (n-C18:0); Octadecenoate (n-C18:1); Tetradecanoate (n-C14:0); Ethanolamine; Ethanol; H2; Formaldehyde; Fe2+; Enterochelin; Fe-enterobactin; Ferroxamine; Ferroxamine minus Fe(3); D-Fructose; D-Fructuronate; Fumarate; Sn-Glycero-3-phosphocholine; Sn-Glycero-3-phosphoethanolamine; Glycerophosphoglycerol; Sn-Glycero-3-phospho-1-inositol; Glycerophosphoserine; D-Galactose; Beta D-Galactose; D-Galactonate; D Galactarate; D-Galactarate; Reduced glutathione; D-Gluconate; D-Glucuronate; Glycerol 3-phosphate; Glycine betaine; Glycerol 2-phosphate; Glycolate; Glycerol; 4-Amino-4-deoxy-L-arabinose modified core oligosaccharide lipid A (G. metallireducens, variant 1); Oxidized glutathione; Hydrogen peroxide; Guanine; Hydrogen sulfide; 3-hydroxycinnamic acid; L-Histidine; L-Homoserine; 4-Hydroxyphenylacetate; 3-(3-hydroxy-phenyl)propionate; Hypoxanthine; Hexanoate (n-C6:0); Taurine; Isobutyrate; L-Isoleucine; Indole; Myo-Inositol; KDO(2)-lipid IV(A); Lactose; L-alanine-L-glutamate; KDO(2)-lipid (A); L-Lactate; D-Malate; Maltoheptaose; Melibiose; L-Methionine; Molybdate.

Boundary reactions, extracellular space, both ways: Nitrous oxide; Nicotinate; NMN; Nitrite; Nitrate; Nitric oxide; Uridine; Undecaprenyl diphosphate galactose-rhamnose-mannose-abequose-acetyl; Octanoate (n-C8:0); Phenylacetaldehyde; Phenylacetic acid; (R)-Pantothenate; Propanal; Propionate (n-C3:0); L-Prolinylglycine; Putrescine; Pyridoxamine; Pyridoxine; Pyruvate; Quinate; Sulfate; L-Tryptophan; L-Tyrosine; L-Valine; Raffinose; Spermidine; Urea; D-Ribose; Salmochelin-S4-Fe-III; Salmochelin-S4; Sulfite; Sulfur; Sucrose; D-tartrate; Tetrathionate; Thiamin; Thymidine; Trimethylamine; Trimethylamine N-oxide; Toluene; Trehalose; Thiosulfate; Tetradecenoate (n-C14:1); Tyramine; Uracil; Xanthine; Xanthosine; Xylan (12 backbone units, 3 glcur side chain); Xylan (4 backbone units, 1 glcur side chain); Xylan (8 backbone units, 2 glcur side chain); D-Xylose.

Boundary reactions, cytosol, leaves the system: 2-Octaprenyl-6-hydroxyphenol; 5'-deoxyribose; Bis-molybdopterin guanine dinucleotide; Heme O; Lipoate (protein bound); Siroheme.